FAD biosynthesis in Morganella morganii subsp. morganii KT

Class: Cofactor biosynthesis. Proteins placed by automatic annotation (unreviewed entries).

Sub-pathway: FAD from FMN
Step 1 of 1: FAD synthase (EC 2.7.7.2); riboflavin kinase (EC 2.7.1.26). Genes: MU9_850 (J7TNP9)
  FMN + ATP + H(+) = FAD + diphosphate [RHEA:17237]
  riboflavin + ATP = FMN + ADP + H(+) [RHEA:14357]
